A KEGG organism pathway
Organism: Cereibacter azotoformans (Prokaryotes > Bacteria > Alphaproteobacteria > Cereibacter)
Derived from the reference map by orthology, which does not show that the pathway is active here.

Reactions
  di-trans,poly-cis-Undecaprenyl diphosphate => di-trans,poly-cis-Undecaprenyl phosphate. di-trans,poly-cis-Undecaprenyl diphosphate + H2O <=> di-trans,poly-cis-Undecaprenyl phosphate + Orthophosphate (R05627, EC 3.6.1.27). Catalysed by undecaprenyl-diphosphatase: LV780_14145; undecaprenyl-diphosphatase: LV780_03415, LV780_07745.

Name of this pathway: Teichoic acid biosynthesis - Cereibacter azotoformans
KEGG pathway cazt00552
Class: Metabolism > Glycan biosynthesis and metabolism
